# beta-Lactam resistance - Mycobacterium malmoense
KEGG pathway mmam01501
Organism: Mycobacterium malmoense (Prokaryotes > Bacteria > Actinomycetota > Mycobacterium)
Derived from the reference map by orthology, which does not show that the pathway is active here.
Class: Human Diseases > Drug resistance: antimicrobial

## Interactions and regulation (reference wiring, genes placed by orthology)
Key: -> activation, -| inhibition, => induced expression, =| repressed expression, --- binding, -+- dissociation, ..> indirect effect, -/- lost interaction, ... state change.
beta-Lactam antibiotics -| K3U93_14295 [ftsI]
beta-Lactam antibiotics -> K3U93_23145 [oppA] group (K3U93_23145 [oppA], K3U93_23140 [oppB], K3U93_23135 [oppC], K3U93_23130 [oppF]) (indirect effect)
beta-Lactam antibiotics -> K3U93_12535 [blaR1]
K3U93_12535 [blaR1] -| K3U93_12540 [blaI]
K3U93_23145 [oppA] group -> K3U93_02195 [nagZ] (indirect effect)
K3U93_02195 [nagZ] -| K3U93_12540 [blaI] (indirect effect)

## Genes
K3U93_02195: glycoside hydrolase family 3 protein [K01207; EC 3.2.1.52]
K3U93_23145: ABC transporter substrate-binding protein [K15580]
K3U93_23140: ABC transporter permease [K15581]
K3U93_23135: ABC transporter permease [K15582]
K3U93_23130: ABC transporter ATP-binding protein [K10823, K15583]
K3U93_12535: M56 family metallopeptidase [K02172]
K3U93_12540: BlaI/MecI/CopY family transcriptional regulator [K02171]
K3U93_14295: penicillin-binding protein 2 [K03587; EC 3.4.16.4]
